Pathway: Polyketide sugar unit biosynthesis - Pseudomonas chlororaphis PA23
KEGG pathway pch00523
Organism: Pseudomonas chlororaphis PA23 (Prokaryotes > Bacteria > other Gammaproteobacteria > Pseudomonas)
Derived from the reference map by orthology, which does not show that the pathway is active here.
Class: Metabolism > Metabolism of terpenoids and polyketides

dTDP-L-Rha biosynthesis, Glc-1P => dTDP-L-Rha (module M00793, complete in this genome)
Step 1: D-Glucose 1-phosphate => dTDP-glucose. dTTP + D-Glucose 1-phosphate <=> Diphosphate + dTDP-glucose (R02328, EC 2.7.7.24). Catalysed by glucose-1-phosphate thymidylyltransferase: EY04_21830.
Step 2: dTDP-glucose => dTDP-4-oxo-6-deoxy-D-glucose. dTDP-glucose <=> dTDP-4-oxo-6-deoxy-D-glucose + H2O (R06513, EC 4.2.1.46). Catalysed by dTDP-glucose 4,6-dehydratase: EY04_00950, EY04_21840.
Step 3: dTDP-4-oxo-6-deoxy-D-glucose <=> dTDP-4-dehydro-beta-L-rhamnose (R06514, EC 5.1.3.13). Catalysed by dTDP-4-dehydrorhamnose 3,5-epimerase: EY04_00945, EY04_07620.
Step 4: dTDP-4-dehydro-beta-L-rhamnose => dTDP-L-rhamnose. dTDP-L-rhamnose + NADP+ <=> dTDP-4-dehydro-beta-L-rhamnose + NADPH + H+ (R02777, EC 1.1.1.133). Catalysed by dTDP-4-dehydrorhamnose reductase: EY04_21835, EY04_28560.

Modules complete in this genome
* dTDP-L-Rha biosynthesis, Glc-1P => dTDP-L-Rha (M00793)
